Gut microbiome atlas model msp_0604: Glutathione metabolism
Organism: Dorea sp. CAG:105 (metagenomic species pangenome msp_0604)
3 reactions.
The model file names no subsystems; reactions are grouped by the subsystem or pathway that their identifiers have in BiGG, VMH, KEGG or MetaCyc, so a group may be only a fragment of its pathway.

1. Isocitrate:NADP+ oxidoreductase (decarboxylating) (rxn00198), EC 1.1.1.42
   NADP + Isocitrate -> NADPH + CO2 + 2-Oxoglutarate  (cytosol)

2. glutathione hydralase (periplasmic) (rxn00350), EC 2.3.2.2, 3.4.11.4
   H2O + GSH <-> L-Glutamate + Cys-Gly  (cytosol)

3. membrane alanyl aminopeptidase (rxn00650), EC 3.4.11.2, 3.4.11.1, 3.4.11.23, 3.4.13.3
   H2O + Cys-Gly <-> Glycine + L-Cysteine  (cytosol)